# Ribosome biogenesis in eukaryotes - Streptomyces cynarae
KEGG pathway scyn03008
Organism: Streptomyces cynarae (Prokaryotes > Bacteria > Actinomycetota > Streptomyces)
Projected from a reference pathway through KEGG orthologs, so not all of it need apply to this organism.
Class: Genetic Information Processing > Translation

## Genes
rnc (N8I84_28230): ribonuclease III [K03685; EC 3.1.26.3]
orn (N8I84_15405): oligoribonuclease [K13288; EC 3.1.-.-]
